Creatine biosynthesis in Amazona aestiva

Class: Amine and polyamine biosynthesis. Proteins placed by automatic annotation (unreviewed entries).

Sub-pathway: creatine from L-arginine and glycine
Step 1 of 2: glycine amidinotransferase (EC 2.1.4.1). Genes: AAES_94101 (A0A0Q3TIJ3)
  L-arginine + glycine = guanidinoacetate + L-ornithine [RHEA:13201]
